# Lipid metabolism > sphingolipid biosynthesis > glycosylinositol phosphorylceramide (GIPC) biosynthesis > inositol phosphorylceramide synthase (IPCS)

Organism: Tarenaya hassleriana
Source: MapMan bin assignment (PLAZA 5.0)

Genes assigned to this bin (2):
- THA.LOC104805655
- THA.LOC104823396

Identifier: 5.4.14.1
Parent bin: Lipid metabolism > sphingolipid biosynthesis > glycosylinositol phosphorylceramide (GIPC) biosynthesis
